Organism: Solanum lycopersicum
Source: MapMan bin assignment (PLAZA 5.0)

Remodeling factor (2):
- LOC101248358 (ATP-dependent DNA helicase DDM1)
- LOC101255451 (ATP-dependent DNA helicase DDM1-like)

Methyltransferase (1):
- MET1 (DNA (cytosine-5)-methyltransferase 1)

Regulatory cofactor (2):
Solyc05g023670.3, LOC101264121

Chromomethylase (3):
- CMT2 (DNA (cytosine-5)-methyltransferase CMT2)
- CMT4 (DNA (cytosine-5)-methyltransferase)
- Solyc01g006100.4

ASI1-AIPP1-EDM2 silencing regulator complex (8):
- Solyc10g051140.3
- Solyc04g040020.1
- LOC101249403 (protein ENHANCED DOWNY MILDEW 2)
- Solyc02g069810.3
- LOC101249221 (ASI1-immunoprecipitated protein 1)
- LOC101268537 (protein ANTI-SILENCING 1)
- Solyc04g040053.1
- Solyc04g040010.3

BRAT1-BRP1 anti-silencing regulator complex (2):
- LOC101247940 (uncharacterized LOC101247940)
- LOC101251280 (ATPase family AAA domain-containing protein)

MapMan bin: Chromatin organisation > DNA methylation > RNA-independent DNA methylation
Identifier: 12.5.2
Parent bin: Chromatin organisation > DNA methylation
Child terms with annotated genes: Chromatin organisation > DNA methylation > RNA-independent DNA methylation > chromatin remodeling factor (DDM1) (2); Chromatin organisation > DNA methylation > RNA-independent DNA methylation > DNA methyltransferase (MET) (1); Chromatin organisation > DNA methylation > RNA-independent DNA methylation > regulatory cofactor (ORTH/VIM) (2); Chromatin organisation > DNA methylation > RNA-independent DNA methylation > DNA chromomethylase (CMT) (3); Chromatin organisation > DNA methylation > RNA-independent DNA methylation > ASI1-AIPP1-EDM2 chromatin silencing regulator complex (8); Chromatin organisation > DNA methylation > RNA-independent DNA methylation > BRAT1-BRP1 anti-silencing regulator complex (2)
